# C5-Branched dibasic acid metabolism - Methanococcus mangrovi CF
KEGG pathway mmvi00660
Organism: Methanococcus mangrovi CF
Projected from a reference pathway through KEGG orthologs, so not all of it need apply to this organism.
Only part of this genome's gene assignments is listed here.
Class: Metabolism > Carbohydrate metabolism

[Reactions]
* Pyruvate => (S)-2-Acetolactate. (S)-2-Acetolactate + CO2 <=> 2 Pyruvate (R00226, EC 2.2.1.6). Catalysed by acetolactate synthase I/III small subunit: ilvN (ACS5L2_03115).
* Itaconate <=> Itaconyl-CoA. ATP + Itaconate + CoA <=> ADP + Orthophosphate + Itaconyl-CoA (R02404, EC 6.2.1.5). Catalysed by succinyl-CoA synthetase alpha subunit: sucD (ACS5L2_04445); succinyl-CoA synthetase beta subunit: sucC (ACS5L2_05215).
